EMBL GEMs Aeromonas schubertii WL1483: Aromatic Compounds Degradation, B Ketoadipate pathway
Organism: Aeromonas schubertii WL1483
3 reactions and 2 genes.
The model file names no subsystems; reactions are grouped by the subsystem or pathway that their identifiers have in BiGG, VMH, KEGG or MetaCyc, so a group may be only a fragment of its pathway.

reaction | equation | compartment | EC | gene rule | PMID
3-oxoadipate enol-lactone hydrolase | H2O + 5-Oxo-4,5-dihydrofuran-2-acetate -> H+ + 3-Oxoadipate | cytosol | 3.1.1.24 | WP_050665955.1 or WP_060584703.1 | -
Protocatechuate 3 4 dioxygenase | O2 + 3,4-Dihydroxybenzoate -> 2 H+ + Cis,cis-Butadiene-1,2,4-tricarboxylate | cytosol | 1.13.11.3 | - | -
MUCCY kt | H+ + Cis,cis-Butadiene-1,2,4-tricarboxylate -> 4-Carboxymuconolactone | cytosol | 5.5.1.2 | - | -